1-deoxy-D-xylulose 5-phosphate biosynthesis in Phenylobacterium soli

Class: Metabolic intermediate biosynthesis. Proteins placed by automatic annotation (unreviewed entries).

Sub-pathway: 1-deoxy-D-xylulose 5-phosphate from D-glyceraldehyde 3-phosphate and pyruvate
Step 1 of 1: 1-deoxy-D-xylulose-5-phosphate synthase (EC 2.2.1.7). Genes: dxs (DJ017_09030, A0A328AJQ9)
  D-glyceraldehyde 3-phosphate + pyruvate + H(+) = 1-deoxy-D-xylulose 5-phosphate + CO2 [RHEA:12605]
